Pathway: Folate biosynthesis - Azospirillum argentinense
KEGG pathway aare00790
Organism: Azospirillum argentinense (Prokaryotes > Bacteria > Alphaproteobacteria > Azospirillum)
The steps and any description are KEGG's general ones. This genome's genes are matched to them by orthology.
Class: Metabolism > Metabolism of cofactors and vitamins

## PreQ1 biosynthesis, GTP => 7-Aminomethyl-7-deazaguanine (module M00988, complete in this genome)
1) GTP => Formamidopyrimidine nucleoside triphosphate. GTP + H2O <=> Formamidopyrimidine nucleoside triphosphate (R00428, EC 3.5.4.16). Catalysed by GTP cyclohydrolase IA: folE (D3093_10785), D3093_08400.
2) Formamidopyrimidine nucleoside triphosphate => 2,5-Diaminopyrimidine nucleoside triphosphate. Formamidopyrimidine nucleoside triphosphate + H2O <=> 2,5-Diaminopyrimidine nucleoside triphosphate + Formate (R05046, EC 3.5.4.16). Catalysed by GTP cyclohydrolase IA: folE, D3093_08400.
3) 2,5-Diaminopyrimidine nucleoside triphosphate <=> 2,5-Diamino-6-(5'-triphosphoryl-3',4'-trihydroxy-2'-oxopentyl)-amino-4-oxopyrimidine (R05048, EC 3.5.4.16). Catalysed by GTP cyclohydrolase IA: folE, D3093_08400.
4) 2,5-Diamino-6-(5'-triphosphoryl-3',4'-trihydroxy-2'-oxopentyl)-amino-4-oxopyrimidine => 7,8-Dihydroneopterin 3'-triphosphate. 7,8-Dihydroneopterin 3'-triphosphate + H2O <=> 2,5-Diamino-6-(5'-triphosphoryl-3',4'-trihydroxy-2'-oxopentyl)-amino-4-oxopyrimidine (R04639, EC 3.5.4.16). Catalysed by GTP cyclohydrolase IA: folE, D3093_08400.
5) 7,8-Dihydroneopterin 3'-triphosphate => 6-Carboxy-5,6,7,8-tetrahydropterin. 7,8-Dihydroneopterin 3'-triphosphate + H2O <=> 6-Carboxy-5,6,7,8-tetrahydropterin + Acetaldehyde + Triphosphate (R09959, EC 4.1.2.50). Catalysed by 6-pyruvoyltetrahydropterin/6-carboxytetrahydropterin synthase: D3093_06930.
6) 6-Carboxy-5,6,7,8-tetrahydropterin => 7-Carboxy-7-carbaguanine. 6-Carboxy-5,6,7,8-tetrahydropterin <=> 7-Carboxy-7-carbaguanine + Ammonia (R10002, EC 4.3.99.3). Catalysed by 7-carboxy-7-deazaguanine synthase: D3093_06935.
7) 7-Carboxy-7-carbaguanine => 7-Cyano-7-carbaguanine. 2 ATP + Ammonia + 7-Carboxy-7-carbaguanine <=> 2 AMP + 2 Diphosphate + 7-Cyano-7-carbaguanine (R09978, EC 6.3.4.20). Catalysed by 7-cyano-7-deazaguanine synthase: queC (D3093_06940).
8) 7-Cyano-7-carbaguanine => 7-Aminomethyl-7-carbaguanine. 7-Aminomethyl-7-carbaguanine + 2 NADP+ <=> 7-Cyano-7-carbaguanine + 2 NADPH + 2 H+ (R07605, EC 1.7.1.13). Catalysed by 7-cyano-7-deazaguanine reductase: queF (D3093_00200).

## Molybdenum cofactor biosynthesis, GTP => molybdenum cofactor (module M00880, complete in this genome)
1) GTP => (8S)-3',8-Cyclo-7,8-dihydroguanosine 5'-triphosphate. GTP + S-Adenosyl-L-methionine + Reduced acceptor <=> (8S)-3',8-Cyclo-7,8-dihydroguanosine 5'-triphosphate + 5'-Deoxyadenosine + L-Methionine + Acceptor (R09394, EC 4.1.99.22). Catalysed by GTP 3',8-cyclase: moaA (D3093_06630).
2) (8S)-3',8-Cyclo-7,8-dihydroguanosine 5'-triphosphate => Precursor Z. (8S)-3',8-Cyclo-7,8-dihydroguanosine 5'-triphosphate + H2O <=> Precursor Z + Diphosphate (R11372, EC 4.6.1.17). Catalysed by cyclic pyranopterin monophosphate synthase: moaC (D3093_01365).
3) Precursor Z => Molybdopterin. Precursor Z + 2 Thiocarboxy-[sulfur-carrier protein] <=> Molybdopterin + 2 Sulfur-carrier protein (R09395, EC 2.8.1.12). Catalysed by molybdopterin synthase catalytic subunit: moaE (D3093_02340).
4) Molybdopterin => Adenylated molybdopterin. ATP + Molybdopterin <=> Diphosphate + Adenylated molybdopterin (R09726, EC 2.7.7.75). Catalysed by molybdopterin adenylyltransferase: moaB (D3093_21615); molybdopterin adenylyltransferase: D3093_00740.
5) Adenylated molybdopterin => Molybdoenzyme molybdenum cofactor. Adenylated molybdopterin + Molybdate <=> Molybdoenzyme molybdenum cofactor + AMP + H2O (R09735, EC 2.10.1.1). Catalysed by molybdopterin molybdotransferase: D3093_01360, D3093_02330, D3093_08035, D3093_14655, D3093_08040.

## Tetrahydrofolate biosynthesis, GTP => THF (module M00126, partly present)
1) GTP => Formamidopyrimidine nucleoside triphosphate. Reaction R00428 (folE, D3093_08400), as in step 1 of module M00988.
2) Formamidopyrimidine nucleoside triphosphate => 2,5-Diaminopyrimidine nucleoside triphosphate. Reaction R05046 (folE, D3093_08400), as in step 2 of module M00988.
3) 2,5-Diaminopyrimidine nucleoside triphosphate => 2,5-Diamino-6-(5'-triphosphoryl-3',4'-trihydroxy-2'-oxopentyl)-amino-4-oxopyrimidine. Reaction R05048 (folE, D3093_08400), as in step 3 of module M00988.
4) 2,5-Diamino-6-(5'-triphosphoryl-3',4'-trihydroxy-2'-oxopentyl)-amino-4-oxopyrimidine => 7,8-Dihydroneopterin 3'-triphosphate. Reaction R04639 (folE, D3093_08400), as in step 4 of module M00988.
5) 7,8-Dihydroneopterin 3'-triphosphate => Dihydroneopterin phosphate. Reaction R04638. No gene is listed for this step.
6) Dihydroneopterin phosphate => 7,8-Dihydroneopterin. Reaction R04621. No gene is listed for this step.
7) 7,8-Dihydroneopterin => 6-(Hydroxymethyl)-7,8-dihydropterin. 7,8-Dihydroneopterin <=> Glycolaldehyde + 6-(Hydroxymethyl)-7,8-dihydropterin (R03504, EC 4.1.2.25). Catalysed by 7,8-dihydroneopterin aldolase/epimerase/oxygenase: D3093_18150, D3093_25055.
8) 6-(Hydroxymethyl)-7,8-dihydropterin => 6-Hydroxymethyl-7,8-dihydropterin diphosphate. ATP + 6-(Hydroxymethyl)-7,8-dihydropterin <=> AMP + 6-Hydroxymethyl-7,8-dihydropterin diphosphate (R03503, EC 2.7.6.3). Catalysed by 2-amino-4-hydroxy-6-hydroxymethyldihydropteridine diphosphokinase: folK (D3093_16845), D3093_08415.
9) From the product of step 7: 6-(Hydroxymethyl)-7,8-dihydropterin => Dihydropteroate. 6-(Hydroxymethyl)-7,8-dihydropterin + 4-Aminobenzoate <=> Dihydropteroate + H2O (R03066, EC 2.5.1.15). Catalysed by dihydropteroate synthase: folP (D3093_00955).
10) From the product of step 8: 6-Hydroxymethyl-7,8-dihydropterin diphosphate => Dihydropteroate. 6-Hydroxymethyl-7,8-dihydropterin diphosphate + 4-Aminobenzoate <=> Diphosphate + Dihydropteroate (R03067, EC 2.5.1.15). Catalysed by dihydropteroate synthase: folP.
11) Dihydropteroate => Dihydrofolate. ATP + Dihydropteroate + L-Glutamate <=> ADP + Orthophosphate + Dihydrofolate (R02237, EC 6.3.2.12, 6.3.2.17). Catalysed by dihydrofolate synthase / folylpolyglutamate synthase: D3093_08435.
12) Dihydrofolate <=> Tetrahydrofolate. Tetrahydrofolate + NAD+ <=> Dihydrofolate + NADH + H+ (R00936, EC 1.5.1.3). Catalysed by dihydrofolate reductase: D3093_10295; dihydromonapterin reductase / dihydrofolate reductase: D3093_08420. Alternatively: Tetrahydrofolate + NADP+ <=> Dihydrofolate + NADPH + H+ (R00939, EC 1.5.1.3). Catalysed by dihydrofolate reductase: D3093_10295; dihydromonapterin reductase / dihydrofolate reductase: D3093_08420.

## Further reactions
  GTP => 2,5-Diamino-6-(5-phospho-D-ribosylamino)pyrimidin-4(3H)-one. GTP + 4 H2O <=> Formate + 2,5-Diamino-6-(5-phospho-D-ribosylamino)pyrimidin-4(3H)-one + 2 Orthophosphate (R00425, EC 3.5.4.25). Catalysed by GTP cyclohydrolase II: ribA (D3093_10000); 3,4-dihydroxy 2-butanone 4-phosphate synthase / GTP cyclohydrolase II: ribB (D3093_03255).
  7,8-Dihydroneopterin 3'-triphosphate => 6-Pyruvoyltetrahydropterin. 7,8-Dihydroneopterin 3'-triphosphate <=> 6-Pyruvoyltetrahydropterin + Triphosphate (R04286, EC 4.2.3.12). Catalysed by 6-pyruvoyltetrahydropterin/6-carboxytetrahydropterin synthase: D3093_06930.
  7,8-Dihydroneopterin => 7,8-Dihydroxanthopterin. 7,8-Dihydroneopterin + Oxygen <=> 7,8-Dihydroxanthopterin + Formate + Glycolaldehyde (R11037, EC 1.13.11.81). Catalysed by 7,8-dihydroneopterin aldolase/epimerase/oxygenase: D3093_18150, D3093_25055.
  7,8-Dihydroneopterin <=> 7,8-Dihydromonapterin (R11073, EC 5.1.99.8). Catalysed by 7,8-dihydroneopterin aldolase/epimerase/oxygenase: D3093_18150, D3093_25055.
  7,8-Dihydromonapterin => 5,6,7,8-Tetrahydromonapterin. 5,6,7,8-Tetrahydromonapterin + NADP+ <=> 7,8-Dihydromonapterin + NADPH + H+ (R11019, EC 1.5.1.50). Catalysed by dihydromonapterin reductase / dihydrofolate reductase: D3093_08420.
  Dihydrofolate <=> Folate. Dihydrofolate + NAD+ <=> Folate + NADH + H+ (R02235, EC 1.5.1.3). Catalysed by dihydrofolate reductase: D3093_10295.
  Folate => Tetrahydrofolate. Tetrahydrofolate + 2 NAD+ <=> Folate + 2 NADH + 2 H+ (R00937, EC 1.5.1.3). Catalysed by dihydrofolate reductase: D3093_10295.
  Tetrahydrofolate <=> THF-L-glutamate. ATP + Tetrahydrofolate + L-Glutamate <=> ADP + Orthophosphate + THF-L-glutamate (R00942, EC 6.3.2.17). Catalysed by dihydrofolate synthase / folylpolyglutamate synthase: D3093_08435.
  Folate => Tetrahydrofolate. Tetrahydrofolate + 2 NADP+ <=> Folate + 2 NADPH + 2 H+ (R00940, EC 1.5.1.3). Catalysed by dihydrofolate reductase: D3093_10295.
  Dihydrofolate <=> Folate. Dihydrofolate + NADP+ <=> Folate + NADPH + H+ (R02236, EC 1.5.1.3). Catalysed by dihydrofolate reductase: D3093_10295.
  4a-Hydroxytetrahydrobiopterin => Dihydrobiopterin. 4a-Hydroxytetrahydrobiopterin <=> Dihydrobiopterin + H2O (R04734, EC 4.2.1.96). Catalysed by 4a-hydroxytetrahydrobiopterin dehydratase: D3093_08570, D3093_13475, D3093_24980.
  7,8-Dihydrobiopterin => Tetrahydrobiopterin. Tetrahydrobiopterin + NADP+ <=> 7,8-Dihydrobiopterin + NADPH + H+ (R11765, EC 1.5.1.3). Catalysed by dihydrofolate reductase: D3093_10295.
  Molybdoenzyme molybdenum cofactor => Guanylyl molybdenum cofactor. Molybdoenzyme molybdenum cofactor + GTP <=> Guanylyl molybdenum cofactor + Diphosphate (R11581, EC 2.7.7.77). Catalysed by molybdenum cofactor guanylyltransferase: mobA (D3093_13310).
  Molybdoenzyme molybdenum cofactor => Cytidylyl molybdenum cofactor. Molybdoenzyme molybdenum cofactor + CTP <=> Cytidylyl molybdenum cofactor + Diphosphate (R11582, EC 2.7.7.76). Catalysed by molybdenum cofactor cytidylyltransferase: D3093_02750.
  Chorismate => 4-Amino-4-deoxychorismate. Chorismate + L-Glutamine <=> 4-Amino-4-deoxychorismate + L-Glutamate (R01716, EC 2.6.1.85). Catalysed by para-aminobenzoate synthetase component I: pabB (D3093_23645).
  5,6,7,8-Tetrahydromethanopterin => Tetrahydrosarcinapterin. ATP + 5,6,7,8-Tetrahydromethanopterin + L-Glutamate <=> ADP + Orthophosphate + Tetrahydrosarcinapterin (R09594, EC 6.3.2.33). Catalysed by tetrahydromethanopterin:alpha-L-glutamate ligase: D3093_24955.
  5-Phospho-alpha-D-ribose 1-diphosphate + 4-Hydroxybenzoate => 4-(beta-D-Ribofuranosyl)phenol 5'-phosphate. 5-Phospho-alpha-D-ribose 1-diphosphate + 4-Hydroxybenzoate <=> 4-(beta-D-Ribofuranosyl)phenol 5'-phosphate + CO2 + Diphosphate (R11102, EC 2.4.2.54). Catalysed by beta-ribofuranosylaminobenzene 5'-phosphate synthase: D3093_24975.
  THF-polyglutamate <=> THF-polyglutamate. ATP + THF-polyglutamate(n) + L-Glutamate <=> ADP + Orthophosphate + THF-polyglutamate(n+1) (R04241, EC 6.3.2.17). Catalysed by dihydrofolate synthase / folylpolyglutamate synthase: D3093_08435.

## Modules complete in this genome
  Molybdenum cofactor biosynthesis, GTP => molybdenum cofactor (M00880)
  PreQ1 biosynthesis, GTP => 7-Aminomethyl-7-deazaguanine (M00988)
